Organism: Canis lupus familiaris
Source: Rat Genome Database Pathway Ontology annotations
Evidence codes: ISO sequence orthology

Genes annotated directly: ISO from SMPDB (59):
CACNA1H, ATP1A3, TNNC1, TNNT3, SNTA1, FXYD2, KCNJ11, KCNJ5, TNNI3, KCNJ3, CACNA2D2, ATP2A2, KCNA5, ATP1B4, KCNH2, KCND3, RYR2, MYLK, TPM2, PLN, ABCC8, HCN4, AGTR1, TNNC2, KCNJ4,
KCNJ2, ADRB1, ATP1B3, ATP1B1, ATP1A1, SNTB2, KCNK1, ITPR1, CACNB1, TNNI1, SLC8A1, DLG1, KCNE2, KCNIP2, PRKAR1A, TPM1, CACNA1C, CALM1, CHRM2, PLCB1, SNTB1, ATP1A4, ATP1B2, ALG10, SCN5A,
TNNT2, ABCC9, KCNE1, CACNA1G, TNNI2, TNNT1, PRKACA, KCNQ1, KCNJ8

Pathway: atenolol pharmacodynamics pathway
The pathway of atenolol-target interaction and of the biochemical or physiological responses to drug. The drug is a selective antagonist of beta adrenergic type 1 receptor. Genetic variations can cause differences in the response of the organism to the drug.
Identifier: PW:0002232
Parent terms: is a atenolol drug pathway
